# Carbon fixation in photosynthetic organisms - Pseudodesulfovibrio profundus
KEGG pathway pprf00710
Organism: Pseudodesulfovibrio profundus (Prokaryotes > Bacteria > Thermodesulfobacteriota > Pseudodesulfovibrio)
Derived from the reference map by orthology, which does not show that the pathway is active here.
Class: Metabolism > Energy metabolism

[Reductive pentose phosphate cycle (Calvin cycle) (module M00165, complete in this genome)]
Step 1: CO2 + D-Ribulose 1,5-bisphosphate => 3-Phospho-D-glycerate. D-Ribulose 1,5-bisphosphate + CO2 + H2O <=> 2 3-Phospho-D-glycerate (R00024, EC 4.1.1.39). Catalysed by ribulose-bisphosphate carboxylase large chain: cbbM (DPRO_1575).
Step 2: 3-Phospho-D-glycerate => 3-Phospho-D-glyceroyl phosphate. ATP + 3-Phospho-D-glycerate <=> ADP + 3-Phospho-D-glyceroyl phosphate (R01512, EC 2.7.2.3). Catalysed by phosphoglycerate kinase: pgk (DPRO_0434), pgk (DPRO_1584).
Step 3: 3-Phospho-D-glyceroyl phosphate => D-Glyceraldehyde 3-phosphate. D-Glyceraldehyde 3-phosphate + Orthophosphate + NAD+ <=> 3-Phospho-D-glyceroyl phosphate + NADH + H+ (R01061, EC 1.2.1.12). Catalysed by glyceraldehyde 3-phosphate dehydrogenase (phosphorylating): gap (DPRO_0843), gap (DPRO_1580).
Step 4: D-Glyceraldehyde 3-phosphate <=> Glycerone phosphate (R01015, EC 5.3.1.1). Catalysed by triosephosphate isomerase (TIM): tpiA (DPRO_0433).
Step 5: D-Glyceraldehyde 3-phosphate + Glycerone phosphate => D-Fructose 1,6-bisphosphate. D-Fructose 1,6-bisphosphate <=> Glycerone phosphate + D-Glyceraldehyde 3-phosphate (R01068, EC 4.1.2.13). Catalysed by fructose-bisphosphate aldolase, class II: fda (DPRO_1582), DPRO_3306; fructose-bisphosphate aldolase, class I: aroA (DPRO_2139).
Step 6: D-Fructose 1,6-bisphosphate => D-Fructose 6-phosphate. D-Fructose 1,6-bisphosphate + H2O <=> D-Fructose 6-phosphate + Orthophosphate (R00762, EC 3.1.3.11). Catalysed by fructose-1,6-bisphosphatase II: glpX (DPRO_1577), glpX (DPRO_2329); fructose-1,6-bisphosphatase I: fbp (DPRO_0923).
Step 7: D-Fructose 6-phosphate + D-Glyceraldehyde 3-phosphate <=> D-Erythrose 4-phosphate + D-Xylulose 5-phosphate (R01067, EC 2.2.1.1). Catalysed by transketolase: tktA (DPRO_1586), tkt (DPRO_2330).
Step 8: D-Erythrose 4-phosphate + Glycerone phosphate => Sedoheptulose 1,7-bisphosphate. Sedoheptulose 1,7-bisphosphate <=> Glycerone phosphate + D-Erythrose 4-phosphate (R01829, EC 4.1.2.13). Catalysed by fructose-bisphosphate aldolase, class II: fda, DPRO_3306; fructose-bisphosphate aldolase, class I: aroA.
Step 9: From the product of step 7: D-Erythrose 4-phosphate + D-Fructose 6-phosphate => Sedoheptulose 7-phosphate + D-Glyceraldehyde 3-phosphate. Sedoheptulose 7-phosphate + D-Glyceraldehyde 3-phosphate <=> D-Erythrose 4-phosphate + D-Fructose 6-phosphate (R08575, EC 2.2.1.2). Catalysed by transaldolase: tal (DPRO_2379).
Step 10: From the product of step 8: Sedoheptulose 1,7-bisphosphate => Sedoheptulose 7-phosphate. Reaction R01845. No gene is listed for this step.
Step 11: Sedoheptulose 7-phosphate + D-Glyceraldehyde 3-phosphate <=> D-Ribose 5-phosphate + D-Xylulose 5-phosphate (R01641, EC 2.2.1.1). Catalysed by transketolase: tktA, tkt.
Step 12: D-Ribose 5-phosphate <=> D-Ribulose 5-phosphate (R01056, EC 5.3.1.6). Catalysed by ribose 5-phosphate isomerase B: ywlF (DPRO_2331).
Step 13: From the product of step 11: D-Xylulose 5-phosphate => D-Ribulose 5-phosphate. D-Ribulose 5-phosphate <=> D-Xylulose 5-phosphate (R01529, EC 5.1.3.1). Catalysed by ribulose-phosphate 3-epimerase: rpe (DPRO_1581), rpe (DPRO_4008).
Step 14: D-Ribulose 5-phosphate => D-Ribulose 1,5-bisphosphate. ATP + D-Ribulose 5-phosphate <=> ADP + D-Ribulose 1,5-bisphosphate (R01523, EC 2.7.1.19). Catalysed by phosphoribulokinase: DPRO_1576.

[Further reactions]
- (S)-Malate <=> Pyruvate + CO2. (S)-Malate + NADP+ <=> Pyruvate + CO2 + NADPH + H+ (R00216, EC 1.1.1.40). Catalysed by malate dehydrogenase (oxaloacetate-decarboxylating)(NADP+): DPRO_2532.

[Compounds on the reference map, across all species]
H2O; CO2; Pyruvate; Oxaloacetate; L-Alanine; L-Aspartate; Phosphoenolpyruvate; D-Fructose 6-phosphate; Glycerone phosphate; D-Ribose 5-phosphate; D-Glyceraldehyde 3-phosphate; (S)-Malate; 3-Phospho-D-glycerate; D-Ribulose 5-phosphate; D-Xylulose 5-phosphate; 3-Phospho-D-glyceroyl phosphate; D-Erythrose 4-phosphate; D-Fructose 1,6-bisphosphate; Sedoheptulose 1,7-bisphosphate; D-Ribulose 1,5-bisphosphate; Sedoheptulose 7-phosphate

[Modules complete in this genome]
- Reductive pentose phosphate cycle (Calvin cycle) (M00165)

[Related pathways]
- Glycolysis / Gluconeogenesis; Phenylalanine, tyrosine and tryptophan biosynthesis; Glyoxylate and dicarboxylate metabolism; Other carbon fixation pathways
